Tetrahydrofolate biosynthesis in Novosphingobium silvae

Class: Cofactor biosynthesis. Proteins placed by automatic annotation (unreviewed entries).

Other members. Genes: GR702_02095 (A0A7X4GDG1), folK (GR702_12550, A0A7X4GI11)
